L-arginine biosynthesis in Pseudooctadecabacter jejudonensis

Class: Amino-acid biosynthesis. Proteins placed by automatic annotation (unreviewed entries).

Sub-pathway: N(2)-acetyl-L-ornithine from L-glutamate
Step 1 of 4: amino-acid N-acetyltransferase (EC 2.3.1.1); glutamate N-acetyltransferase (EC 2.3.1.35). Genes: argJ (PSJ8397_01662, A0A1Y5S772)
  L-glutamate + acetyl-CoA = N-acetyl-L-glutamate + CoA + H(+) [RHEA:24292]
  N(2)-acetyl-L-ornithine + L-glutamate = N-acetyl-L-glutamate + L-ornithine [RHEA:15349]
Step 2 of 4: acetylglutamate kinase (EC 2.7.2.8). Genes: argB (PSJ8397_01151, A0A1Y5RXI9)
  N-acetyl-L-glutamate + ATP = N-acetyl-L-glutamyl 5-phosphate + ADP [RHEA:14629]
Step 3 of 4: N-acetyl-gamma-glutamyl-phosphate reductase (EC 1.2.1.38). Genes: argC (PSJ8397_00174, A0A1Y5RAZ7)
  N-acetyl-L-glutamate 5-semialdehyde + phosphate + NADP(+) = N-acetyl-L-glutamyl 5-phosphate + NADPH + H(+) [RHEA:21588]
Step 4 of 4: acetylornithine transaminase (EC 2.6.1.11). Genes: argD (PSJ8397_02196, A0A1Y5SKP7)
  N(2)-acetyl-L-ornithine + 2-oxoglutarate = N-acetyl-L-glutamate 5-semialdehyde + L-glutamate [RHEA:18049]

Sub-pathway: carbamoyl phosphate from bicarbonate
Step 1 of 1: carbamoyl-phosphate synthase (glutamine-hydrolyzing) (EC 6.3.5.5). Genes: carA (PSJ8397_01937, A0A1Y5SJE3)
  hydrogencarbonate + L-glutamine + 2 ATP + H2O = carbamoyl phosphate + L-glutamate + 2 ADP + phosphate + 2 H(+) [RHEA:18633]
  L-glutamine + H2O = L-glutamate + NH4(+) [RHEA:15889]
Step 1 of 1: carbamoyl-phosphate synthase (glutamine-hydrolyzing) (EC 6.3.5.5); carbamoyl-phosphate synthase (ammonia) (EC 6.3.4.16). Genes: carB (PSJ8397_02236, A0A1Y5SM30)
  hydrogencarbonate + L-glutamine + 2 ATP + H2O = carbamoyl phosphate + L-glutamate + 2 ADP + phosphate + 2 H(+) [RHEA:18633]
  hydrogencarbonate + NH4(+) + 2 ATP = carbamoyl phosphate + 2 ADP + phosphate + 2 H(+) [RHEA:18029]

Sub-pathway: L-arginine from L-ornithine and carbamoyl phosphate
Step 2 of 3: argininosuccinate synthase (EC 6.3.4.5). Genes: argG (PSJ8397_01630, A0A1Y5S7F9)
  L-citrulline + L-aspartate + ATP = 2-(N(omega)-L-arginino)succinate + AMP + diphosphate + H(+) [RHEA:10932]
Step 3 of 3: argininosuccinate lyase (EC 4.3.2.1). Genes: argH1 (PSJ8397_02816, A0A1Y5T2L3)
  2-(N(omega)-L-arginino)succinate = fumarate + L-arginine [RHEA:24020]
